KDO(2)-lipid A biosynthesis in Spartinivicinus marinus

Class: Glycolipid biosynthesis. Proteins placed by automatic annotation (unreviewed entries).

Sub-pathway: KDO(2)-lipid A from CMP-3-deoxy-D-manno-octulosonate and lipid IV(A)
Step 3 of 4: Kdo2-lipid IVA acyltransferase (EC 2.3.1.241). Genes: lpxL (H0A36_16290, A0A853I7A5), lpxL (H0A36_09455, A0A853I9L0)
  an alpha-Kdo-(2->4)-alpha-Kdo-(2->6)-lipid IVA + a fatty acyl-[ACP] = an alpha-Kdo-(2->4)-alpha-Kdo-(2->6)-(acyl)-lipid IVA + holo-[ACP] [RHEA:69396]

Not placed at a step:
Other members. Genes: acpP (H0A36_03260, A0A853I0U4)
